Organism: Brenneria corticis. Proteins placed by automatic annotation (unreviewed entries).

Sub-pathway: acetyl-CoA from acetate
Step 1 of 2: acetate kinase (EC 2.7.2.1). Genes: ackA (DDT56_10685, A0A2U1U2U7), ackA (DDT56_02490, A0A2U1UB07)
  acetate + ATP = acetyl phosphate + ADP [RHEA:11352]
Step 2 of 2: phosphate acetyltransferase (EC 2.3.1.8). Genes: DDT56_10680 (A0A2U1U2S1)
  acetyl-CoA + phosphate = acetyl phosphate + CoA [RHEA:19521]

Pathway: acetyl-CoA biosynthesis (metabolic intermediate biosynthesis) in Brenneria corticis.
